Organism: Solanum tuberosum
Source: MapMan bin assignment (PLAZA 5.0)

Genes assigned to this bin (3):
- LOC102601185 (chaperone protein dnaJ 16)
- LOC102582042 (chaperone protein dnaJ 15-like)
- PGSC0003DMG400005976

MapMan bin: External stimuli response > gravity > sensing and signalling > signalling protein factor (ARG1)
Identifier: 26.3.1.7
Parent bin: External stimuli response > gravity > sensing and signalling
